Redox homeostasis > thiol-based redox regulation > thioredoxin reductase activities
Eragrostis curvula, MapMan bin assignment (PLAZA 5.0)

Identifier: 10.4.1
Parent bin: Redox homeostasis > thiol-based redox regulation
Child terms with annotated genes: Redox homeostasis > thiol-based redox regulation > thioredoxin reductase activities > NADPH-dependent thioredoxin reductase (4); Redox homeostasis > thiol-based redox regulation > thioredoxin reductase activities > ferredoxin-dependent thioredoxin reductase (FTR) complex (4)

Redox homeostasis > thiol-based redox regulation > thioredoxin reductase activities > NADPH-dependent thioredoxin reductase (4):
EJB05_10745, EJB05_19732, EJB05_19751, EJB05_44973

Redox homeostasis > thiol-based redox regulation > thioredoxin reductase activities > ferredoxin-dependent thioredoxin reductase (FTR) complex (4):
EJB05_38624, EJB05_51467, EJB05_20610, EJB05_45801
